One subsystem of ecHumanGEM_batch (ecModels, model), a genome-scale metabolic model of Homo sapiens: 91 reactions and 30 genes.

1. RE3181C
   CO2 + 3 lanosterol -> 3 4,4-dimethyl-5alpha-cholesta-8,14,24-trien-3beta-ol + 2 H2O + 4 One Carbon Unit  (cytosol)

2. RE3180C (reversible)
   2 H2O + 3 4,4-Dimethylcholesta-8(9),14-Dien-3Beta-Ol + 4 One Carbon Unit -> 3 24,25-dihydrolanosterol + CO2  (cytosol)

3. RE3180C
   3 24,25-dihydrolanosterol + CO2 -> 2 H2O + 3 4,4-Dimethylcholesta-8(9),14-Dien-3Beta-Ol + 4 One Carbon Unit  (cytosol)

4. Delta14-Sterol Reductase (No1)
   H+ + NADPH + 4,4-Dimethylcholesta-8(9),14-Dien-3Beta-Ol + 0.0016244 prot_O76062 -> 4,4-dimethyl-5alpha-cholesta-8-en-3-beta-ol + NADP+  (cytosol)
   Genes: TM7SF2

5. Delta14-Sterol Reductase (reversible) (No1)
   4,4-dimethyl-5alpha-cholesta-8-en-3-beta-ol + NADP+ + 2.9301e-06 prot_O76062 -> H+ + NADPH + 4,4-Dimethylcholesta-8(9),14-Dien-3Beta-Ol  (cytosol)
   Genes: TM7SF2

6. Formation of Mevalonate-Lactone
   (R)-mevalonate + H+ -> H2O + Mevalonate-Lactone  (cytosol)

7. (No1)
   acetoacetyl-CoA + acetyl-CoA + H2O + 0.0066613 prot_Q01581 -> CoA + H+ + HMG-CoA  (cytosol)
   Genes: HMGCS1

8. (No1)
   (R)-5-diphosphomevalonate + ATP + 6.1728e-05 prot_P53602 -> ADP + CO2 + isopentenyl-pPP + Pi  (cytosol)
   Genes: MVD

9. (arm)
   dimethylallyl-PP + isopentenyl-pPP -> pmet_HMR_1457  (cytosol)
   Genes: GGPS1 or FDPS

10. (No1)
   2.8935e-08 prot_O95749 + pmet_HMR_1457 -> geranyl-PP + PPi  (cytosol)
   Genes: GGPS1

11. (arm)
   geranyl-PP + isopentenyl-pPP -> pmet_HMR_1460  (cytosol)
   Genes: GGPS1 or FDPS

12. (No1)
   2.8935e-08 prot_O95749 + pmet_HMR_1460 -> farnesyl-PP + PPi  (cytosol)
   Genes: GGPS1

13. Farnesyltranstransferase (No1)
   farnesyl-PP + isopentenyl-pPP + 2.8935e-08 prot_O95749 -> PPi + 2-Trans,6-Trans,10-Trans-Geranylgeranyl Diphosphate  (cytosol)
   Genes: GGPS1

14. (No2)
   2.8935e-08 prot_P14324 + pmet_HMR_1460 -> farnesyl-PP + PPi  (cytosol)
   Genes: FDPS

15. (No2)
   2.8935e-08 prot_P14324 + pmet_HMR_1457 -> geranyl-PP + PPi  (cytosol)
   Genes: FDPS

16. (No1)
   H+ + NADH + O2 + provitamin D3 + 0.0038052 prot_Q02318 -> 27alpha-hydroxy-7-dehydrocholesterol + H2O + NAD+  (cytosol)
   Genes: CYP27A1

17. (No1)
   H+ + NADPH + zymosterol + 0.0016244 prot_Q15392 -> cholestenol + NADP+  (cytosol)
   Genes: DHCR24

18. (arm)
   HMG-CoA -> pmet_HMR_1577  (mitochondria)
   Genes: HMGCL or HMGCLL1

19. (No1)
   0.0021872 prot_P35914 [cytosol] + pmet_HMR_1577 [mitochondria] -> acetoacetate [mitochondria] + acetyl-CoA [mitochondria]
   Genes: HMGCL

20. (No1)
   acetoacetate [mitochondria] + ATP [mitochondria] + CoA [mitochondria] + 4.6296e-05 prot_Q86V21 [cytosol] -> acetoacetyl-CoA [mitochondria] + AMP [mitochondria] + PPi [mitochondria]
   Genes: AACS

21. (No2)
   pmet_HMR_1577 [mitochondria] + 0.0021872 prot_Q8TB92 [cytosol] -> acetoacetate [mitochondria] + acetyl-CoA [mitochondria]
   Genes: HMGCLL1

22. (No1)
   2 H+ [peroxisome] + HMG-CoA [peroxisome] + 2 NADPH [peroxisome] + 0.012077 prot_P04035 [cytosol] -> (R)-mevalonate [peroxisome] + CoA [peroxisome] + 2 NADP+ [peroxisome]
   Genes: HMGCR

23. Mevalonate Kinase (ATP) (No1)
   (R)-mevalonate [peroxisome] + ATP [peroxisome] + 1.2684e-05 prot_Q03426 [cytosol] -> ADP [peroxisome] + H+ [peroxisome] + (R)-5-phosphomevalonate [peroxisome]
   Genes: MVK

24. Phosphomevalonate Kinase (No1)
   ATP [peroxisome] + (R)-5-phosphomevalonate [peroxisome] + 2.7233e-05 prot_Q15126 [cytosol] -> ADP [peroxisome] + (R)-5-diphosphomevalonate [peroxisome]
   Genes: PMVK

25. Diphosphomevalonate Decarboxylase (No1)
   ATP [peroxisome] + (R)-5-diphosphomevalonate [peroxisome] + 6.1728e-05 prot_P53602 [cytosol] -> ADP [peroxisome] + CO2 [peroxisome] + isopentenyl-pPP [peroxisome] + Pi [peroxisome]
   Genes: MVD

26. Dimethylallyltranstransferase (No1)
   isopentenyl-pPP [peroxisome] + dimethylallyl-PP [peroxisome] + 2.8935e-08 prot_P14324 [cytosol] -> PPi [peroxisome] + geranyl-PP [peroxisome]
   Genes: FDPS

27. Geranyltranstransferase (No1)
   isopentenyl-pPP [peroxisome] + geranyl-PP [peroxisome] + 2.8935e-08 prot_P14324 [cytosol] -> PPi [peroxisome] + farnesyl-PP [peroxisome]
   Genes: FDPS

28. Isopentenyl-Diphosphate D-Isomerase (arm)
   isopentenyl-pPP -> pmet_IPDDIx  (peroxisome)
   Genes: IDI1 or IDI2

29. Isopentenyl-Diphosphate D-Isomerase (No1)
   5.6805e-08 prot_Q13907 [cytosol] + pmet_IPDDIx [peroxisome] -> dimethylallyl-PP [peroxisome]
   Genes: IDI1

30. Isopentenyl-Diphosphate D-Isomerase (reversible) (arm)
   dimethylallyl-PP -> pmet_IPDDIx_REV  (peroxisome)
   Genes: IDI1 or IDI2

31. Isopentenyl-Diphosphate D-Isomerase (reversible) (No1)
   5.6805e-08 prot_Q13907 [cytosol] + pmet_IPDDIx_REV [peroxisome] -> isopentenyl-pPP [peroxisome]
   Genes: IDI1

32. Isopentenyl-Diphosphate D-Isomerase (reversible) (No2)
   5.6805e-08 prot_Q9BXS1 [cytosol] + pmet_IPDDIx_REV [peroxisome] -> isopentenyl-pPP [peroxisome]
   Genes: IDI2

33. Isopentenyl-Diphosphate D-Isomerase (No2)
   5.6805e-08 prot_Q9BXS1 [cytosol] + pmet_IPDDIx [peroxisome] -> dimethylallyl-PP [peroxisome]
   Genes: IDI2

34. Hydroxymethylglutaryl Coenzyme A Reductase (Ir) (No1)
   2 H+ [endoplasmic reticulum] + 2 NADPH [endoplasmic reticulum] + HMG-CoA [endoplasmic reticulum] + 0.012077 prot_P04035 [cytosol] -> CoA [endoplasmic reticulum] + 2 NADP+ [endoplasmic reticulum] + (R)-mevalonate [endoplasmic reticulum]
   Genes: HMGCR

35. Hydroxymethylglutaryl Coenzyme A Lyase (No1)
   HMG-CoA [peroxisome] + 0.0021872 prot_P35914 [cytosol] -> acetyl-CoA [peroxisome] + acetoacetate [peroxisome]
   Genes: HMGCL

36. (reversible) (No1)
   2 acetyl-CoA [peroxisome] + 1.443e-05 prot_Q9BWD1 [cytosol] -> acetoacetyl-CoA [peroxisome] + CoA [peroxisome]
   Genes: ACAT2

37. (No1)
   acetoacetyl-CoA [peroxisome] + CoA [peroxisome] + 1.8769e-05 prot_Q9BWD1 [cytosol] -> 2 acetyl-CoA [peroxisome]
   Genes: ACAT2

38. Cytochrome P450 Lanosterol 14-Alpha-Demethylase (NADP) (No1)
   2 H+ + lanosterol + 3 NADPH + 3 O2 + 0.00032425 prot_P98187 -> 4,4-dimethyl-5alpha-cholesta-8,14,24-trien-3beta-ol + formate + 4 H2O + 3 NADP+  (cytosol)
   Genes: CYP4F8

39. Hydrolysis of 1-Gamma-Linolenoyl-Cholesterol, Cholesterol-Ester (18:3, Delta 6, 9, 12) (No1)
   H2O [lysosome] + 1-Gamma-Linolenoyl-Cholesterol, Cholesterol-Ester (18:3, Delta 6, 9, 12) [lysosome] + 4.2735e-07 prot_P38571 [cytosol] -> cholesterol [lysosome] + gamma-linolenate [lysosome] + H+ [lysosome]
   Genes: LIPA

40. Hydrolysis of 1-Linoleoyl-Cholesterol, Cholesterol-Ester (18:2, Delta 9, 12) (No1)
   H2O [lysosome] + 1-Linoleoyl-Cholesterol, Cholesterol-Ester (18:2, Delta 9, 12) [lysosome] + 4.2735e-07 prot_P38571 [cytosol] -> cholesterol [lysosome] + H+ [lysosome] + linoleate [lysosome]
   Genes: LIPA

41. Hydrolysis of 1-Vaccenoyl-Cholesterol, Cholesterol-Ester (18:1, Delta 11) (No1)
   H2O [lysosome] + 1-Vaccenoyl-Cholesterol, Cholesterol-Ester (18:1, Delta 11) [lysosome] + 4.2735e-07 prot_P38571 [cytosol] -> cholesterol [lysosome] + cis-vaccenic acid [lysosome] + H+ [lysosome]
   Genes: LIPA

42. Hydrolysis of 1-Timnodnoyl-Cholesterol, Cholesterol-Ester (20:5, Delta 5, 8, 11, 14, 17) (No1)
   H2O [lysosome] + 1-Timnodnoyl-Cholesterol, Cholesterol-Ester (20:5, Delta 5,8,11,14,17) [lysosome] + 4.2735e-07 prot_P38571 [cytosol] -> cholesterol [lysosome] + EPA [lysosome] + H+ [lysosome]
   Genes: LIPA

43. Hydrolysis of Cholesteryl Arachidonate, Cholesterol-Ester (20:4, Delta 5, 8, 11, 14) (No1)
   H2O [lysosome] + Cholesteryl Arachidonate, Cholesterol-Ester (20:4, Delta 5,8,11,14) [lysosome] + 4.2735e-07 prot_P38571 [cytosol] -> arachidonate [lysosome] + cholesterol [lysosome] + H+ [lysosome]
   Genes: LIPA

44. Hydrolysis of Cholesteryl Docosahexanoate, Cholesterol-Ester (22:6, Delta 4, 7, 10, 13, 16, 19) (No1)
   H2O [lysosome] + Cholesteryl Docosahexanoate, Cholesterol-Ester (22:6, Delta 4,7,10,13,16,19) [lysosome] + 4.2735e-07 prot_P38571 [cytosol] -> cholesterol [lysosome] + DHA [lysosome] + H+ [lysosome]
   Genes: LIPA

45. Cholesterol Monooxygenase, EC 1.14.15.6
   cholesterol + H+ + NADPH + O2 -> H2O + NADP+ + 20-hydroxycholesterol  (mitochondria)

46. Cholesterol Monooxygenase (reversible), EC 1.14.15.6
   H2O + NADP+ + 20-hydroxycholesterol -> cholesterol + H+ + NADPH + O2  (mitochondria)

47. Methylsterol Monooxygenase, EC 1.14.13.72
   H+ + NADPH + 2 O2 + 14-demethyllanosterol -> 2 H2O + NADP+ + 4alpha-carboxy-4beta-methyl-5alpha-cholesta-8,24-dien-3beta-ol  (endoplasmic reticulum)

48. C-3 Sterol Dehydrogenase (4-Methylzymosterol) (No1)
   NADP+ [endoplasmic reticulum] + 4alpha-carboxy-4beta-methyl-5alpha-cholesta-8,24-dien-3beta-ol [endoplasmic reticulum] + 1.1067e-06 prot_Q15738 [cytosol] -> CO2 [endoplasmic reticulum] + H+ [endoplasmic reticulum] + NADPH [endoplasmic reticulum] + 3-keto-4-methylzymosterol [endoplasmic reticulum]
   Genes: NSDHL

49. C-4 Methyl Sterol Oxidase (No1)
   NADP+ [endoplasmic reticulum] + O2 [endoplasmic reticulum] + 3-keto-4-methylzymosterol [endoplasmic reticulum] + 1.1067e-06 prot_Q15738 [cytosol] -> CO2 [endoplasmic reticulum] + H+ [endoplasmic reticulum] + NADPH [endoplasmic reticulum] + Zymosterol Intermediate 2 [endoplasmic reticulum]
   Genes: NSDHL

50. C-3 Sterol Keto Reductase (Zymosterol) (No1)
   H+ [endoplasmic reticulum] + NADPH [endoplasmic reticulum] + Zymosterol Intermediate 2 [endoplasmic reticulum] + 6.6138e-11 prot_P51659 [cytosol] -> NADP+ [endoplasmic reticulum] + zymosterol [endoplasmic reticulum]
   Genes: HSD17B4

51. 3-Beta-Hydroxysteroid-Delta (8), Delta (7)-Isomerase (No1)
   zymosterol [endoplasmic reticulum] + 0.00065669 prot_Q15125 [cytosol] -> 5alpha-cholesta-7,24-dien-3beta-ol [endoplasmic reticulum]
   Genes: EBP

52. Lathosterol Oxidase (No1)
   H+ [endoplasmic reticulum] + NADPH [endoplasmic reticulum] + O2 [endoplasmic reticulum] + 5alpha-cholesta-7,24-dien-3beta-ol [endoplasmic reticulum] + 0.00079365 prot_O75845 [cytosol] -> 2 H2O [endoplasmic reticulum] + NADP+ [endoplasmic reticulum] + 7-dehydrodesmosterol [endoplasmic reticulum]
   Genes: SC5D

53. 7-Dehydrocholesterol Reductase (No1)
   H+ [endoplasmic reticulum] + NADPH [endoplasmic reticulum] + 7-dehydrodesmosterol [endoplasmic reticulum] + 0.0016244 prot_Q9UBM7 [cytosol] -> NADP+ [endoplasmic reticulum] + desmosterol [endoplasmic reticulum]
   Genes: DHCR7

54. 24-Dehydrocholesterol Reductase [Precursor] (No1)
   FADH2 [endoplasmic reticulum] + desmosterol [endoplasmic reticulum] + 2.9301e-06 prot_Q15392 [cytosol] -> cholesterol [endoplasmic reticulum] + FAD [endoplasmic reticulum]
   Genes: DHCR24

55. Desmosterol Reductase (No1)
   H+ [endoplasmic reticulum] + NADPH [endoplasmic reticulum] + desmosterol [endoplasmic reticulum] + 0.0016244 prot_Q15392 [cytosol] -> cholesterol [endoplasmic reticulum] + NADP+ [endoplasmic reticulum]
   Genes: DHCR24

56. Lanosterol D24-Reductase (reversible) (No1)
   H+ [endoplasmic reticulum] + NADPH [endoplasmic reticulum] + 5alpha-cholesta-7,24-dien-3beta-ol [endoplasmic reticulum] + 0.0016244 prot_Q15392 [cytosol] -> NADP+ [endoplasmic reticulum] + lathosterol [endoplasmic reticulum]
   Genes: DHCR24

57. Lathosterol Oxidase (arm)
   H+ + NADPH + O2 + lathosterol -> pmet_LSTO2r  (endoplasmic reticulum)
   Genes: SC5D or CYP7A1

58. Lathosterol Oxidase (No1)
   0.00079365 prot_O75845 [cytosol] + pmet_LSTO2r [endoplasmic reticulum] -> 2 H2O [endoplasmic reticulum] + NADP+ [endoplasmic reticulum] + provitamin D3 [endoplasmic reticulum]
   Genes: SC5D

59. 7-Dehydrocholesterol Reductase (No1)
   H+ [endoplasmic reticulum] + NADPH [endoplasmic reticulum] + provitamin D3 [endoplasmic reticulum] + 0.0016244 prot_Q9UBM7 [cytosol] -> cholesterol [endoplasmic reticulum] + NADP+ [endoplasmic reticulum]
   Genes: DHCR7

60. Lathosterol Oxidase (No2)
   0.0023148 prot_P22680 [cytosol] + pmet_LSTO2r [endoplasmic reticulum] -> 2 H2O [endoplasmic reticulum] + NADP+ [endoplasmic reticulum] + provitamin D3 [endoplasmic reticulum]
   Genes: CYP7A1

61. Lanosterol D24-Reductase (No1)
   NADP+ [endoplasmic reticulum] + lathosterol [endoplasmic reticulum] + 2.9301e-06 prot_Q15392 [cytosol] -> H+ [endoplasmic reticulum] + NADPH [endoplasmic reticulum] + 5alpha-cholesta-7,24-dien-3beta-ol [endoplasmic reticulum]
   Genes: DHCR24

62. 5Alpha-Cholest-7-En-3Beta-Ol Delta7-Delta8-Isomerase (No1)
   lathosterol [endoplasmic reticulum] + 0.00065669 prot_Q15125 [cytosol] -> cholestenol [endoplasmic reticulum]
   Genes: EBP

63. 3-Beta-Hydroxysteroid-Delta (8), Delta (7)-Isomerase (No1)
   cholestenol [endoplasmic reticulum] + 0.00065669 prot_Q15125 [cytosol] -> lathosterol [endoplasmic reticulum]
   Genes: EBP

64. Delta24-Sterol Reductase (reversible) (No1)
   NADP+ [endoplasmic reticulum] + cholestenol [endoplasmic reticulum] + 2.9301e-06 prot_Q15392 [cytosol] -> H+ [endoplasmic reticulum] + NADPH [endoplasmic reticulum] + zymosterol [endoplasmic reticulum]
   Genes: DHCR24

65. Delta24-Sterol Reductase (No1)
   H+ [endoplasmic reticulum] + NADPH [endoplasmic reticulum] + zymosterol [endoplasmic reticulum] + 0.0016244 prot_Q15392 [cytosol] -> NADP+ [endoplasmic reticulum] + cholestenol [endoplasmic reticulum]
   Genes: DHCR24

66. 5Alpha-Cholest-7-En-3Beta-Ol Delta7-Delta8-Isomerase (reversible) (No1)
   cholestenol [endoplasmic reticulum] + 0.00065669 prot_Q15125 [cytosol] -> lathosterol [endoplasmic reticulum]
   Genes: EBP

67. C-4 Methyl Sterol Oxidase (arm)
   NAD+ + O2 + 3-keto-4-methylzymosterol -> pmet_C4STMO2r  (endoplasmic reticulum)
   Genes: MSMO1 or NSDHL

68. C-4 Methyl Sterol Oxidase (No1)
   6.5669e-06 prot_Q15800 [cytosol] + pmet_C4STMO2r [endoplasmic reticulum] -> CO2 [endoplasmic reticulum] + H+ [endoplasmic reticulum] + NADH [endoplasmic reticulum] + Zymosterol Intermediate 2 [endoplasmic reticulum]
   Genes: MSMO1

69. C-4 Methyl Sterol Oxidase (No2)
   1.5288e-07 prot_Q15738 [cytosol] + pmet_C4STMO2r [endoplasmic reticulum] -> CO2 [endoplasmic reticulum] + H+ [endoplasmic reticulum] + NADH [endoplasmic reticulum] + Zymosterol Intermediate 2 [endoplasmic reticulum]
   Genes: NSDHL

70. Hydroxysteroid (17-Beta) Dehydrogenase 7 (No1)
   3 H+ [endoplasmic reticulum] + NADP+ [endoplasmic reticulum] + 3-keto-4-methylzymosterol [endoplasmic reticulum] + 4.7893e-05 prot_P56937 [cytosol] -> NADPH [endoplasmic reticulum] + 4alpha-methylzymosterol [endoplasmic reticulum]
   Genes: HSD17B7

71. Biosynthesis of Steroids Enzyme Catalyzed
   2 H2O + 4alpha-methylzymosterol -> CO2 + 6 H+ + zymosterol  (endoplasmic reticulum)

72. Hydroxysteroid (17-Beta) Dehydrogenase 7 (reversible) (No1)
   NADPH [endoplasmic reticulum] + 4alpha-methylzymosterol [endoplasmic reticulum] + 0.00038052 prot_P56937 [cytosol] -> 3 H+ [endoplasmic reticulum] + NADP+ [endoplasmic reticulum] + 3-keto-4-methylzymosterol [endoplasmic reticulum]
   Genes: HSD17B7

73. C-3 Sterol Dehydrogenase (4-Methylzymosterol) (No1)
   NAD+ [endoplasmic reticulum] + 4alpha-carboxy-4beta-methyl-5alpha-cholesta-8,24-dien-3beta-ol [endoplasmic reticulum] + 1.5288e-07 prot_Q15738 [cytosol] -> CO2 [endoplasmic reticulum] + H+ [endoplasmic reticulum] + NADH [endoplasmic reticulum] + 3-keto-4-methylzymosterol [endoplasmic reticulum]
   Genes: NSDHL

74. RE3129N, EC 1.1.1.35
   H+ + NADPH + desmosterol -> NADP+ + cholesterol  (nucleus)

75. RE3129N (reversible), EC 1.1.1.35
   NADP+ + cholesterol -> H+ + NADPH + desmosterol  (nucleus)

76. 7-Dehydrocholesterol Reductase (reversible) (No1)
   NADP+ [nucleus] + desmosterol [nucleus] + 2.9301e-06 prot_Q9UBM7 [cytosol] -> H+ [nucleus] + NADPH [nucleus] + 7-dehydrodesmosterol [nucleus]
   Genes: DHCR7

77. 7-Dehydrocholesterol Reductase (No1)
   H+ [nucleus] + NADPH [nucleus] + 7-dehydrodesmosterol [nucleus] + 0.0016244 prot_Q9UBM7 [cytosol] -> NADP+ [nucleus] + desmosterol [nucleus]
   Genes: DHCR7

78. C-14 Sterol Reductase (No1)
   H+ [endoplasmic reticulum] + NADPH [endoplasmic reticulum] + 4,4-dimethyl-5alpha-cholesta-8,14,24-trien-3beta-ol [endoplasmic reticulum] + 0.0016244 prot_O76062 [cytosol] -> NADP+ [endoplasmic reticulum] + 14-demethyllanosterol [endoplasmic reticulum]
   Genes: TM7SF2

79. C-4 Sterol Methyl Oxidase (4, 4-Dimethylzymosterol) (No1)
   3 H+ [endoplasmic reticulum] + 3 NADPH [endoplasmic reticulum] + 3 O2 [endoplasmic reticulum] + 14-demethyllanosterol [endoplasmic reticulum] + 3.5311e-05 prot_Q15800 [cytosol] -> 4 H2O [endoplasmic reticulum] + 3 NADP+ [endoplasmic reticulum] + 4alpha-carboxy-4beta-methyl-5alpha-cholesta-8,24-dien-3beta-ol [endoplasmic reticulum]
   Genes: MSMO1

80. 4, 4-Dimethyl-5A-Cholesta-8, 24-Dien-3B-Ol:NADP+ D14-Oxidoreductase (No1)
   NADP+ [endoplasmic reticulum] + 14-demethyllanosterol [endoplasmic reticulum] + 2.9301e-06 prot_O76062 [cytosol] -> H+ [endoplasmic reticulum] + NADPH [endoplasmic reticulum] + 4,4-dimethyl-5alpha-cholesta-8,14,24-trien-3beta-ol [endoplasmic reticulum]
   Genes: TM7SF2

81. 4, 4-Dimethyl-5A-Cholesta-8, 24-Dien-3B-Ol:NADP+ D14-Oxidoreductase (reversible) (No1)
   H+ [endoplasmic reticulum] + NADPH [endoplasmic reticulum] + 4,4-dimethyl-5alpha-cholesta-8,14,24-trien-3beta-ol [endoplasmic reticulum] + 0.0016244 prot_O76062 [cytosol] -> NADP+ [endoplasmic reticulum] + 14-demethyllanosterol [endoplasmic reticulum]
   Genes: TM7SF2

82. Lanosterol Synthase (No1)
   squalene 2,3-oxide [endoplasmic reticulum] + 9.8155e-07 prot_P48449 [cytosol] -> lanosterol [endoplasmic reticulum]
   Genes: LSS

83. Lanosterol, NADPH:Oxygen Oxidoreductase (14-Methyl Cleaving) (No1)
   2 H+ [endoplasmic reticulum] + 3 NADPH [endoplasmic reticulum] + 3 O2 [endoplasmic reticulum] + lanosterol [endoplasmic reticulum] + 3.5311e-05 prot_Q16850 [cytosol] -> formate [endoplasmic reticulum] + 4 H2O [endoplasmic reticulum] + 3 NADP+ [endoplasmic reticulum] + 4,4-dimethyl-5alpha-cholesta-8,14,24-trien-3beta-ol [endoplasmic reticulum]
   Genes: CYP51A1

84. Squalene Epoxidase, Endoplasmic Reticular (NADP) (No1)
   H+ [endoplasmic reticulum] + NADPH [endoplasmic reticulum] + O2 [endoplasmic reticulum] + squalene [endoplasmic reticulum] + 0.015179 prot_Q14534 [cytosol] -> H2O [endoplasmic reticulum] + NADP+ [endoplasmic reticulum] + squalene 2,3-oxide [endoplasmic reticulum]
   Genes: SQLE

85. Squalene Synthase (No1)
   H+ [endoplasmic reticulum] + NADPH [endoplasmic reticulum] + 2 farnesyl-PP [endoplasmic reticulum] + 2.8935e-08 prot_P37268 [cytosol] -> NADP+ [endoplasmic reticulum] + 2 PPi [endoplasmic reticulum] + squalene [endoplasmic reticulum]
   Genes: FDFT1

86. Presqualene Diphosphate:Farnesyl-Diphosphate Farnesyltransferase (reversible) (No1)
   NADP+ [endoplasmic reticulum] + PPi [endoplasmic reticulum] + squalene [endoplasmic reticulum] + 2.8935e-08 prot_P37268 [cytosol] -> H+ [endoplasmic reticulum] + NADPH [endoplasmic reticulum] + presqualene-PP [endoplasmic reticulum]
   Genes: FDFT1

87. Presqualene Diphosphate:Farnesyl-Diphosphate Farnesyltransferase (No1)
   H+ [endoplasmic reticulum] + NADPH [endoplasmic reticulum] + presqualene-PP [endoplasmic reticulum] + 2.8935e-08 prot_P37268 [cytosol] -> NADP+ [endoplasmic reticulum] + PPi [endoplasmic reticulum] + squalene [endoplasmic reticulum]
   Genes: FDFT1

88. Farnesyl-Diphosphate:Farnesyl-Diphosphate Farnesyltransferase (reversible) (No1)
   PPi [endoplasmic reticulum] + presqualene-PP [endoplasmic reticulum] + 2.8935e-08 prot_P37268 [cytosol] -> 2 farnesyl-PP [endoplasmic reticulum]
   Genes: FDFT1

89. Farnesyl-Diphosphate:Farnesyl-Diphosphate Farnesyltransferase (No1)
   2 farnesyl-PP [endoplasmic reticulum] + 2.8935e-08 prot_P37268 [cytosol] -> PPi [endoplasmic reticulum] + presqualene-PP [endoplasmic reticulum]
   Genes: FDFT1

90. Delta14-Sterol Reductase (No1)
   H+ [endoplasmic reticulum] + NADPH [endoplasmic reticulum] + 4,4-Dimethylcholesta-8(9),14-Dien-3Beta-Ol [endoplasmic reticulum] + 0.0016244 prot_O76062 [cytosol] -> NADP+ [endoplasmic reticulum] + 4,4-dimethyl-5alpha-cholesta-8-en-3-beta-ol [endoplasmic reticulum]
   Genes: TM7SF2

91. Delta14-Sterol Reductase (reversible) (No1)
   NADP+ [endoplasmic reticulum] + 4,4-dimethyl-5alpha-cholesta-8-en-3-beta-ol [endoplasmic reticulum] + 2.9301e-06 prot_O76062 [cytosol] -> H+ [endoplasmic reticulum] + NADPH [endoplasmic reticulum] + 4,4-Dimethylcholesta-8(9),14-Dien-3Beta-Ol [endoplasmic reticulum]
   Genes: TM7SF2

Genes: HMGCS1, MVD, GGPS1, FDPS, CYP27A1, DHCR24, AACS, HMGCL, HMGCLL1, ACAT2, HMGCR, TM7SF2, NSDHL, HSD17B4, MSMO1, DHCR7, EBP, IDI1, IDI2, CYP4F8, LSS, SC5D, CYP7A1, MVK, PMVK, SQLE, FDFT1, CYP51A1, HSD17B7, LIPA

Subsystem: Cholesterol metabolism